Protein modification > glycosylation > O-linked glycosylation > serine/threonine O-linked glycosylation > N-acetylglucosamine transferase (SEC)
Daucus carota, MapMan bin assignment (PLAZA 5.0)

Identifier: 18.1.2.2.2
Parent bin: Protein modification > glycosylation > O-linked glycosylation > serine/threonine O-linked glycosylation

Genes assigned to this bin (1):
- DCAR_026670
